Organism: Marinobacter adhaerens HP15. Proteins placed by automatic annotation (unreviewed entries).

Other members. Genes: lspA (HP15_96, E4PJ41), lspA (HP15_513, E4PNF9)

Pathway: lipoprotein biosynthesis (signal peptide cleavage) (protein modification) in Marinobacter adhaerens HP15.
